Amino acid metabolism > biosynthesis > aspartate family > aspartate-derived amino acids > methionine > salvage pathway > methylthioadenosine nucleosidase (MTN)
Trifolium pratense, MapMan bin assignment (PLAZA 5.0)

Identifier: 4.1.2.2.6.4.1
Parent bin: Amino acid metabolism > biosynthesis > aspartate family > aspartate-derived amino acids > methionine > salvage pathway

Genes assigned to this bin (1):
- TPR.G38481
